# Galactose metabolism - Hathewaya histolytica
KEGG pathway hhw00052
Organism: Hathewaya histolytica (Prokaryotes > Bacteria > Clostridia > Hathewaya)
Derived from the reference map by orthology, which does not show that the pathway is active here.
Only part of this genome's gene assignments is listed here.
Class: Metabolism > Carbohydrate metabolism

## UDP-Gal biosynthesis, Gal => UDP-Gal (module M00554, complete in this genome)
1) alpha-D-Galactose => alpha-D-Galactose 1-phosphate. ATP + alpha-D-Galactose <=> ADP + alpha-D-Galactose 1-phosphate (R01092, EC 2.7.1.6). Catalysed by galactokinase: galK (NCTC503_02300).
2) alpha-D-Galactose 1-phosphate <=> UDP-alpha-D-galactose. UDP-glucose + alpha-D-Galactose 1-phosphate <=> D-Glucose 1-phosphate + UDP-alpha-D-galactose (R00955, EC 2.7.7.12). Catalysed by UDPglucose--hexose-1-phosphate uridylyltransferase: galT (NCTC503_02301).

## UDP-Galf biosynthesis, UDP-Glc => UDP-Galf (module M01004, complete in this genome)
1) UDP-glucose <=> UDP-alpha-D-galactose (R00291, EC 5.1.3.2). Catalysed by UDP-glucose 4-epimerase: galE (NCTC503_02124), rfbE (NCTC503_02379).
2) UDP-alpha-D-galactose <=> UDP-alpha-D-galactofuranose (R00505, EC 5.4.99.9). Catalysed by UDP-galactopyranose mutase: glf_2 (NCTC503_02385).

## Further reactions
  D-Tagatose 6-phosphate <=> D-Tagatose 1,6-bisphosphate. D-Tagatose 6-phosphate + ATP <=> D-Tagatose 1,6-bisphosphate + ADP (R03236, EC 2.7.1.11). Catalysed by 6-phosphofructokinase 1: pfkA (NCTC503_00445).
  D-Tagatose 6-phosphate <=> D-Tagatose 1,6-bisphosphate. CTP + D-Tagatose 6-phosphate <=> CDP + D-Tagatose 1,6-bisphosphate (R03237, EC 2.7.1.11). Catalysed by 6-phosphofructokinase 1: pfkA.
  D-Tagatose 6-phosphate <=> D-Tagatose 1,6-bisphosphate. UTP + D-Tagatose 6-phosphate <=> UDP + D-Tagatose 1,6-bisphosphate (R03238, EC 2.7.1.11). Catalysed by 6-phosphofructokinase 1: pfkA.
  D-Tagatose 6-phosphate <=> D-Tagatose 1,6-bisphosphate. ITP + D-Tagatose 6-phosphate <=> IDP + D-Tagatose 1,6-bisphosphate (R03239, EC 2.7.1.11). Catalysed by 6-phosphofructokinase 1: pfkA.
  alpha-D-Glucose <=> alpha-D-Glucose 6-phosphate. ATP + alpha-D-Glucose <=> ADP + alpha-D-Glucose 6-phosphate (R01786, EC 2.7.1.2). Catalysed by glucokinase: glcK (NCTC503_00359).
  Galactan => D-Galactose. Galactan + H2O <=> D-Galactose + Galactan (R01105, EC 3.2.1.23). Catalysed by beta-galactosidase: pbg (NCTC503_00945).
  D-Glucose 1-phosphate <=> UDP-glucose. UTP + D-Glucose 1-phosphate <=> Diphosphate + UDP-glucose (R00289, EC 2.7.7.9). Catalysed by UTP--glucose-1-phosphate uridylyltransferase: gtaB (NCTC503_02005).
  D-Glucose 1-phosphate <=> alpha-D-Glucose 6-phosphate (R00959, EC 5.4.2.2). Catalysed by phosphoglucomutase: manB (NCTC503_02007), pgcA (NCTC503_02361).

## Modules complete in this genome
  UDP-Gal biosynthesis, Gal => UDP-Gal (M00554)
  UDP-Galf biosynthesis, UDP-Glc => UDP-Galf (M01004)
